Fatty acids biosynthesis in Psychroserpens ponticola MSW6

Genome GCF_023556315.2 (Bacteroidota); 15 of 15 orthologous groups present.

- AccA, Acetyl-CoA carboxylase alpha subunit (COG0825; EC 6.4.1.2): MUN68_RS04665 (WP_249997207.1, 317 aa)
- AccB, Biotin carboxyl carrier protein (COG0511): MUN68_RS17045 (WP_249992661.1, 162 aa)
- AccC, Biotin carboxylase (COG0439; EC 6.3.4.14): MUN68_RS13830 (WP_249996894.1, 389 aa)
- AccD, Acetyl-CoA carboxylase beta subunit (COG0777; EC 6.4.1.2): MUN68_RS13675 (WP_249996837.1, 286 aa)
- FabD, Malonyl CoA-acyl carrier protein transacylase (COG0331; EC 2.3.1.39): MUN68_RS01110 (WP_249995158.1, 297 aa)
- FabH, 3-oxoacyl-[acyl-carrier-protein] synthase III (COG0332; EC 2.3.1.41;EC 2.3.1.180): MUN68_RS12865 (WP_249995959.1, 336 aa), MUN68_RS13065 (WP_249996000.1, 352 aa), MUN68_RS17040 (WP_249992663.1, 331 aa)
- FabG, 3-oxoacyl-[acyl-carrier-protein] reductase (COG1028; EC 1.1.1.100): MUN68_RS01695 (WP_249995042.1, 260 aa), MUN68_RS06520 (WP_249994132.1, 511 aa), MUN68_RS06965 (WP_249994328.1, 248 aa), MUN68_RS09565 (WP_249997079.1, 255 aa), MUN68_RS10740 (WP_249996535.1, 227 aa), MUN68_RS12440 (WP_249995865.1, 269 aa), MUN68_RS12515 (WP_249995879.1, 254 aa), MUN68_RS17095 (WP_249992641.1, 265 aa)
- FabA, 3-hydroxymyristoyl/3-hydroxydecanoyl-[acyl carrier protein] dehydratase (COG0764; EC 4.2.1.59): MUN68_RS06385 (WP_249994086.1, 468 aa), MUN68_RS17100 (WP_249992639.1, 145 aa)
- FabI, Enoyl-[acyl-carrier-protein] reductase (COG0623; EC 1.3.1.9): MUN68_RS10570 (WP_249996574.1, 270 aa)
- FabB, 3-oxoacyl-[acyl-carrier-protein] synthase (COG0304; EC 2.3.1.41): MUN68_RS15650 (WP_249993190.1, 397 aa), MUN68_RS17105 (WP_249992637.1, 422 aa), MUN68_RS17345 (WP_249996981.1, 416 aa)
- PaaJ, Acetyl-CoA acetyltransferase (COG0183; EC 2.3.1.9): MUN68_RS01570 (WP_249995065.1, 404 aa), MUN68_RS09880 (WP_249997148.1, 392 aa), MUN68_RS11370 (WP_249996166.1, 397 aa)
- FadB, 3-hydroxyacyl-CoA dehydrogenase (COG1250; EC 1.1.1.35): MUN68_RS01560 (WP_249995067.1, 391 aa), MUN68_RS10495 (WP_249996589.1, 296 aa), MUN68_RS11365 (WP_249996167.1, 802 aa)
- CaiD, Enoyl-CoA hydratase/carnithine racemase (COG1024; EC 4.2.1.17;EC 4.2.1.149): MUN68_RS01555 (WP_249995068.1, 260 aa), MUN68_RS01585 (WP_249995062.1, 250 aa), MUN68_RS11365 (WP_249996167.1, 802 aa), MUN68_RS12450 (WP_249995867.1, 281 aa), MUN68_RS16070 (WP_249993041.1, 260 aa)
- CaiA, Acyl-CoA dehydrogenase (COG1960; EC 1.3.99.-): MUN68_RS11375 (WP_249996165.1, 602 aa), MUN68_RS12095 (WP_249995797.1, 388 aa), MUN68_RS13225 (WP_249996033.1, 380 aa), MUN68_RS15030 (WP_249993402.1, 392 aa)
- AcpP, Acyl carrier protein (COG0236): MUN68_RS17340 (WP_033959404.1, 77 aa)
